Organism: Davidia involucrata
Source: MapMan bin assignment (PLAZA 5.0)

Genes assigned to this bin (11):
Dinv07727, Dinv10360, Dinv10474, Dinv30212, Dinv30532, Dinv32436, Dinv35885, Dinv37675, Dinv38062, Dinv38995, Dinv41567

MapMan bin: Protein homeostasis > ubiquitin-proteasome system > ubiquitin-fold protein conjugation > ubiquitin conjugation (ubiquitylation) > ubiquitin-ligase E3 activities > RING-domain E3 ligase activities > RING-H2-class ligase activities > ubiquitin protein ligase (RIE1)
Identifier: 19.2.2.1.4.3.3.7
Parent bin: Protein homeostasis > ubiquitin-proteasome system > ubiquitin-fold protein conjugation > ubiquitin conjugation (ubiquitylation) > ubiquitin-ligase E3 activities > RING-domain E3 ligase activities > RING-H2-class ligase activities
